A KEGG organism pathway
Organism: Dictyostelium purpureum (cellular slime mold) (Eukaryotes > Protists > Amoebozoa > Dictyostelia)
Projected from a reference pathway through KEGG orthologs, so not all of it need apply to this organism.

Genes:
  DICPUDRAFT_46881: AMP deaminase [K01490; EC 3.5.4.6]
  DICPUDRAFT_42780: hypothetical protein [K01539; EC 7.2.2.13]
  DICPUDRAFT_47441: hypothetical protein [K01539; EC 7.2.2.13]
  DICPUDRAFT_90846: hypothetical protein [K01539; EC 7.2.2.13]
  DICPUDRAFT_54877: hypothetical protein [K01689; EC 4.2.1.11]
  DICPUDRAFT_33735: hypothetical protein [K04512]
  DICPUDRAFT_46519: hypothetical protein [K05692]
  DICPUDRAFT_48914: hypothetical protein [K05692]
  DICPUDRAFT_54009: hypothetical protein [K05692]
  DICPUDRAFT_72359: hypothetical protein [K05692]
  DICPUDRAFT_72679: hypothetical protein [K05692]
  DICPUDRAFT_73240: hypothetical protein [K05692]
  DICPUDRAFT_73394: hypothetical protein [K05692]
  DICPUDRAFT_74418: hypothetical protein [K05692]
  DICPUDRAFT_74419: hypothetical protein [K05692]
  DICPUDRAFT_90232: hypothetical protein [K05692]
  DICPUDRAFT_91068: hypothetical protein [K05692]
  DICPUDRAFT_91170: hypothetical protein [K05692]
  DICPUDRAFT_91392: hypothetical protein [K05692]
  DICPUDRAFT_91566: hypothetical protein [K05692]
  DICPUDRAFT_92254: hypothetical protein [K05692]
  DICPUDRAFT_92405: hypothetical protein [K05692]
  DICPUDRAFT_92793: hypothetical protein [K05692]
  DICPUDRAFT_92832: hypothetical protein [K05692]
  DICPUDRAFT_49816: hypothetical protein [K05700]
  TalB (DICPUDRAFT_148964): actin binding protein [K06271]
  DICPUDRAFT_48616: myosin II heavy chain [K10352]
  DICPUDRAFT_97675: hypothetical protein [K10364]
  DICPUDRAFT_45371: subunit of heterodimeric actin capping protein cap32/34 [K10365]
  DICPUDRAFT_15402: hypothetical protein [K17307]
  DICPUDRAFT_34701: hypothetical protein [K17307]
  DICPUDRAFT_158427: hypothetical protein [K19347]

Name of this pathway: Cytoskeleton in muscle cells - Dictyostelium purpureum (cellular slime mold)
KEGG pathway dpp04820
Class: Cellular Processes > Cell motility
